Pathway: Sphingolipid metabolism - Devosia salina
KEGG pathway dsal00600
Organism: Devosia salina (Prokaryotes > Bacteria > Alphaproteobacteria > Devosia)
The steps and any description are KEGG's general ones. This genome's genes are matched to them by orthology.
Class: Metabolism > Lipid metabolism

## Reactions
* Digalactosylceramide => Galactosylceramide. Digalactosylceramide + H2O <=> Galactosylceramide + D-Galactose (R04019, EC 3.2.1.22). Catalysed by alpha-galactosidase: K1X15_04580, K1X15_14385.
* Lactosylceramide => Glucosylceramide. Lactosylceramide + H2O <=> Glucosylceramide + D-Galactose (R03355, EC 3.2.1.23). Catalysed by beta-galactosidase: K1X15_01765.
* Gangliotriaosylceramide-II3 sulfate => Lactosylceramide sulfate. Gangliotriaosylceramide-II3 sulfate + H2O <=> Lactosylceramide sulfate + N-Acetyl-D-galactosamine (R12963, EC 3.2.1.52). Catalysed by hexosaminidase: K1X15_01210.
* Globoside => alpha-D-Galactosyl-(1->4)-beta-D-galactosyl-(1->4)-beta-D-glucosyl-(1<->1)-ceramide. alpha-D-Galactosyl-(1->4)-beta-D-galactosyl-(1->4)-beta-D-glucosyl-(1<->1)-ceramide + N-Acetyl-D-galactosamine <=> Globoside + H2O (R04184, EC 3.2.1.52). Catalysed by hexosaminidase: K1X15_01210.
* alpha-D-Galactosyl-(1->4)-beta-D-galactosyl-(1->4)-beta-D-glucosyl-(1<->1)-ceramide => Lactosylceramide. alpha-D-Galactosyl-(1->4)-beta-D-galactosyl-(1->4)-beta-D-glucosyl-(1<->1)-ceramide + H2O <=> D-Galactose + Lactosylceramide (R03618, EC 3.2.1.22). Catalysed by alpha-galactosidase: K1X15_04580, K1X15_14385.
* N-Acetyl-D-galactosaminyl-(N-acetylneuraminyl)-D-galactosyl-D-glucosylceramide => GM3. N-Acetyl-D-galactosaminyl-(N-acetylneuraminyl)-D-galactosyl-D-glucosylceramide + H2O <=> GM3 + N-Acetyl-D-galactosamine (R04586, EC 3.2.1.52). Catalysed by hexosaminidase: K1X15_01210.
* GA2 => Lactosylceramide. GA2 + H2O <=> Lactosylceramide + N-Acetyl-D-galactosamine (R03492, EC 3.2.1.52). Catalysed by hexosaminidase: K1X15_01210.
